Exchange and demand reactions in unclassified Clostridiales 2 (metagenomic species pangenome msp_1135)
Subsystem of Gut microbiome atlas model msp_1135, a genome-scale metabolic model of unclassified Clostridiales 2 (metagenomic species pangenome msp_1135). It holds 117 reactions.

Boundary reactions, boundary, both ways: Cl-; Cu2+; Mg; Ca2+; H2O; H2; Fe2+; fe3; L-Alanine; L-Arginine; L-Asparagine; L-Aspartate; L-Cysteine; L-Glutamate; L-Glutamine; L-Histidine; L-Isoleucine; L-Leucine; L-Lysine; L-Methionine; L-Phenylalanine; L-Threonine; L-Tryptophan; L-Tyrosine; L-Valine; Glycine; L-Proline; Mn2+; Co2+; Folate; H+; Zn2+; L-Serine.
Boundary reactions, boundary, closed by default: Sulfate; O2; H2S; Amylotriose; Cytidine; Cytosine; D-Alanine; Deoxyguanosine; Deoxyinosine; Deoxyuridine; D-Serine; Glycerol; GSH; Guanine; Homocysteine; Ornithine; PPi; XAN; 5'-Deoxyadenosine; Cys-Gly; Glycolaldehyde; Maltohexaose; Methanol; N-Acetyl-D-glucosamine; Putrescine; Spermidine; Taurine; Thiamin; Adenine; Nicotinamide; 4-Hydroxybenzoate; D-Glutamate; Siroheme; Menaquinone 7; 2-Demethylmenaquinone 8; Menaquinone 8; Ubiquinone-8; Nicotinamide ribonucleotide; 1,2-Diacyl-sn-glycerol dioctadecanoyl; L-Fucose; Arabinan; Amylose; H2O2; NO; Sulfite.
Boundary reactions, boundary, leaves the system: NH3; Biomass; Butyrate; D-Lactate; Ethanol; Formate; L-Lactate; Propionate; CO2; Acetate; Succinate; Acetaldehyde; Acetoacetate; Fumarate; Isovaleric acid.
Boundary reactions, boundary, enters the system: Nitrite; Phosphate; D-Glucose; Adenosine; AMP; Deoxyadenosine; D-Ribose; Heme; HYXN; Inosine; LACT; L-Arabinose; Maltose; Niacin; Pyridoxal; Riboflavin; Sucrose; Thymidine; Uracil; Uridine; PAN; D-Fructose; beta D-Galactose; Starch.